Escherichia albertii 222_1_EW_B
===============================

Carbohydrate-active enzymes of this genome, by CAZy family (locus or protein name [GenBank protein]).
Taxonomy ID: 208962
Lineage: cellular organisms; Bacteria; Pseudomonadati; Pseudomonadota; Gammaproteobacteria; Enterobacterales; Enterobacteriaceae; Escherichia
Glycoside Hydrolases (GH) in 42 proteins; GlycosylTransferases (GT) in 36 proteins; Carbohydrate Esterases (CE) in 4 proteins; Carbohydrate-Binding Modules (CBM) in 7 proteins

GH1
  NIZ19_19490 [UUK95923.1]
  NIZ19_08810 (BglA) [UUK98310.1]
GH2
  NIZ19_07685 (EbgA) [UUK98098.1]
  NIZ19_14785 [UUK95079.1]
GH3
  NIZ19_03510 (BglX) [UUK97344.1]
  NIZ19_21470 (NagZ) [UUK96275.1]
GH4
  NIZ19_18645 (CelF) [UUK95768.1]
  NIZ19_16740 [UUK95429.1]
GH13
  NIZ19_00855 [UUK99054.1]
  NIZ19_17370 (AmyA) [UUK95547.1]
  NIZ19_12125 (TreC) [UUK94610.1]
GH23
  NIZ19_20870 (EmtA) [UUK96169.1]
  NIZ19_13100 (SltY) [UUK94783.1]
  NIZ19_08495 (MltC) [UUK98898.1]
  NIZ19_01595 (MltF) [UUK96979.1]
GH23+CBM50+CBM50
  NIZ19_14275 (MltD) [UUK94993.1]
GH24
  NIZ19_17020 (RrrD) [UUK95483.1]
  NIZ19_22230 [UUK96415.1]
  NIZ19_04670 (RrrD) [UUK97539.1]
  NIZ19_21260 (RrrD) [UUK96238.1]
  NIZ19_15585 [UUK95231.1]
  NIZ19_12850 (RrrD) [UUK94736.1]
GH25
  NIZ19_03665 [UUK97373.1]
GH31
  NIZ19_10040 (YihQ) [UUK98518.1]
GH37
  NIZ19_05440 [UUK97680.1]
  NIZ19_20820 [UUK96159.1]
GH63
  NIZ19_07665 (YgjK) [UUK98094.1]
GH73
  NIZ19_21595 (FlgJ) [UUK96300.1]
GH77
  NIZ19_06080 (MalQ) [UUK97798.1]
GH102
  NIZ19_00150 (MltA) [UUK96728.1]
GH103
  NIZ19_00625 (MltB) [UUK96816.1]
GH104
  NIZ19_01030 [UUK96885.1]
  NIZ19_03955 [UUK97423.1]
GH186
  NIZ19_21740 (MdoG) [UUK99023.1]
  NIZ19_19870 (OpgD) [UUK95990.1]
GHnc
  NIZ19_23955 [UUK96690.1]
  NIZ19_05230 [UUK97644.1]
  NIZ19_11325 (EtgA) [UUK98932.1]
  NIZ19_21520 (YceG) [UUK96285.1]
GT2
  NIZ19_04210 [UUK97468.1]
  NIZ19_21735 (MdoH) [UUK96326.1]
  NIZ19_02885 (ArnC) [UUK97226.1]
  NIZ19_05015 (WaaH) [UUK97602.1]
GT4
  NIZ19_04955 (WaaB) [UUK97590.1]
  NIZ19_23715 [UUK99044.1]
  NIZ19_04980 [UUK97595.1]
  NIZ19_04940 (RfaG) [UUK97587.1]
GT5
  NIZ19_05980 (GlgA) [UUK97779.1]
GT8
  NIZ19_04965 (RfaJ) [UUK97592.1]
  NIZ19_04960 (WaaO) [UUK97591.1]
GT9
  NIZ19_04990 (RfaC) [UUK97597.1]
  NIZ19_04935 (RfaQ) [UUK97586.1]
  NIZ19_20465 [UUK96099.1]
  NIZ19_04995 (RfaF) [UUK97598.1]
GT19
  NIZ19_14130 (LpxB) [UUK94973.1]
GT20
  NIZ19_17790 (OtsA) [UUK95621.1]
GT26
  NIZ19_09625 (RffM) [UUK98451.1]
GT28
  NIZ19_13645 (MurG) [UUK94883.1]
GT30
  NIZ19_04930 (WaaA) [UUK97585.1]
GT35
  NIZ19_06075 (MalP) [UUK97797.1]
  NIZ19_05985 (GlgP) [UUK97780.1]
GT44
  NIZ19_08470 [UUK98247.1]
GT51
  NIZ19_13950 (MrcB) [UUK94939.1]
  NIZ19_06210 (MrcA) [UUK97821.1]
  NIZ19_01770 (PbpC) [UUK97014.1]
  NIZ19_07070 (MtgA) [UUK97980.1]
GT56
  NIZ19_09615 (RffT) [UUK98449.1]
GT73
  NIZ19_04975 (WaaZ) [UUK97594.1]
GT83
  NIZ19_02870 (ArnT) [UUK97223.1]
GT119
  NIZ19_16100 (MrdB) [UUK95329.1]
  NIZ19_13640 (FtsW) [UUK94882.1]
GT120
  NIZ19_09620 (WzyE) [UUK98450.1]
GT121
  NIZ19_04985 (RfaL) [UUK97596.1]
GTnc
  NIZ19_15755 (NrfB) [UUK95263.1]
  NIZ19_04200 [UUK97466.1]
CE8
  NIZ19_16840 [UUK95449.1]
CE9
  NIZ19_07415 (NagA) [UUK98045.1]
  NIZ19_16335 (NagA) [UUK95365.1]
CE11
  NIZ19_13675 (LpxC) [UUK94889.1]
CBM34+GH13
  NIZ19_14965 (MalZ) [UUK95113.1]
CBM48+GH13
  NIZ19_05965 (GlgB) [UUK97776.1]
  NIZ19_05970 (GlgX) [UUK97777.1]
CBM50
  NIZ19_00405 (NlpD) [UUK99052.1]
  NIZ19_17955 (MepM) [UUK95648.1]
  NIZ19_08995 (ActS) [UUK98345.1]